Pentose phosphate pathway - Sphingopyxis granuli
KEGG pathway sgi00030
Organism: Sphingopyxis granuli (Prokaryotes > Bacteria > Alphaproteobacteria > Sphingopyxis)
The steps and any description are KEGG's general ones. This genome's genes are matched to them by orthology.
Class: Metabolism > Carbohydrate metabolism

The pentose phosphate pathway is a process of glucose turnover that produces NADPH as reducing equivalents and pentoses as essential parts of nucleotides. There are two different phases in the pathway. One is irreversible oxidative phase in which glucose-6P is converted to ribulose-5P by oxidative decarboxylation, and NADPH is generated. The other is reversible non-oxidative phase in which phosphorylated sugars are interconverted to generate xylulose-5P, ribulose-5P, and ribose-5P. Phosphoribosyl pyrophosphate (PRPP) formed from ribose-5P is an activated compound used in the biosynthesis of histidine and purine/pyrimidine nucleotides. This pathway map also shows the Entner-Doudoroff pathway where 6-P-gluconate is dehydrated and then cleaved into pyruvate and glyceraldehyde-3P.

Pentose phosphate pathway, non-oxidative phase, fructose-6P => ribose-5P (module M00007, complete in this genome)
1) D-Fructose 6-phosphate + D-Glyceraldehyde 3-phosphate <=> D-Erythrose 4-phosphate + D-Xylulose 5-phosphate (R01067, EC 2.2.1.1). Catalysed by transketolase: tktB (SGRAN_1185), tkt1 (SGRAN_1186), tkt (SGRAN_2157).
2) D-Erythrose 4-phosphate + D-Fructose 6-phosphate <=> Sedoheptulose 7-phosphate + D-Glyceraldehyde 3-phosphate. Sedoheptulose 7-phosphate + D-Glyceraldehyde 3-phosphate <=> D-Erythrose 4-phosphate + D-Fructose 6-phosphate (R08575, EC 2.2.1.2). Catalysed by transaldolase: tal (SGRAN_3643).
3) Sedoheptulose 7-phosphate + D-Glyceraldehyde 3-phosphate <=> D-Ribose 5-phosphate + D-Xylulose 5-phosphate (R01641, EC 2.2.1.1). Catalysed by transketolase: tktB, tkt1, tkt.
4) D-Xylulose 5-phosphate <=> D-Ribulose 5-phosphate. D-Ribulose 5-phosphate <=> D-Xylulose 5-phosphate (R01529, EC 5.1.3.1). Catalysed by ribulose-phosphate 3-epimerase: rpe (SGRAN_3701).
5) D-Ribulose 5-phosphate <=> D-Ribose 5-phosphate. D-Ribose 5-phosphate <=> D-Ribulose 5-phosphate (R01056, EC 5.3.1.6). Catalysed by ribose 5-phosphate isomerase B: rpiB (SGRAN_2437).

Pentose phosphate pathway (Pentose phosphate cycle) (module M00004, partly present)
1) beta-D-Glucose 6-phosphate => D-Glucono-1,5-lactone 6-phosphate. beta-D-Glucose 6-phosphate + NADP+ <=> D-Glucono-1,5-lactone 6-phosphate + NADPH + H+ (R02736, EC 1.1.1.363, 1.1.1.49). Catalysed by glucose-6-phosphate 1-dehydrogenase: zwf (SGRAN_3545). Alternatively: beta-D-Glucose 6-phosphate + NAD+ <=> D-Glucono-1,5-lactone 6-phosphate + NADH + H+ (R10907, EC 1.1.1.363). Catalysed by glucose-6-phosphate 1-dehydrogenase: zwf.
2) D-Glucono-1,5-lactone 6-phosphate => 6-Phospho-D-gluconate. Reaction R02035. No gene is listed for this step.
3) 6-Phospho-D-gluconate => D-Ribulose 5-phosphate. Reaction R01528 or R10221. No gene is listed for this step.
4) D-Ribulose 5-phosphate <=> D-Xylulose 5-phosphate. Reaction R01529 (rpe), as in step 4 of module M00007.
5) From the product of step 3: D-Ribulose 5-phosphate <=> D-Ribose 5-phosphate. Reaction R01056 (rpiB), as in step 5 of module M00007.
6) D-Ribose 5-phosphate + D-Xylulose 5-phosphate <=> Sedoheptulose 7-phosphate + D-Glyceraldehyde 3-phosphate. Reaction R01641 (tktB, tkt1, tkt), as in step 3 of module M00007.
7) Sedoheptulose 7-phosphate + D-Glyceraldehyde 3-phosphate <=> D-Erythrose 4-phosphate + D-Fructose 6-phosphate. Reaction R08575 (tal), as in step 2 of module M00007.
8) D-Erythrose 4-phosphate + D-Xylulose 5-phosphate <=> D-Fructose 6-phosphate + D-Glyceraldehyde 3-phosphate. Reaction R01067 (tktB, tkt1, tkt), as in step 1 of module M00007.
9) D-Fructose 6-phosphate <=> alpha-D-Glucose 6-phosphate. alpha-D-Glucose 6-phosphate <=> D-Fructose 6-phosphate (R13199, EC 5.3.1.9). Catalysed by glucose-6-phosphate isomerase: pgi (SGRAN_1998).
10) alpha-D-Glucose 6-phosphate <=> beta-D-Glucose 6-phosphate (R02739, EC 5.3.1.9). Catalysed by glucose-6-phosphate isomerase: pgi.

Entner-Doudoroff pathway, glucose-6P => glyceraldehyde-3P + pyruvate (module M00008, partly present)
1) beta-D-Glucose 6-phosphate => D-Glucono-1,5-lactone 6-phosphate. Reaction R02736 (zwf), as in step 1 of module M00004.
2) D-Glucono-1,5-lactone 6-phosphate => 6-Phospho-D-gluconate. Reaction R02035. No gene is listed for this step.
3) 6-Phospho-D-gluconate => 2-Dehydro-3-deoxy-6-phospho-D-gluconate. 6-Phospho-D-gluconate <=> 2-Dehydro-3-deoxy-6-phospho-D-gluconate + H2O (R02036, EC 4.2.1.12). Catalysed by phosphogluconate dehydratase: edd (SGRAN_3544).
4) 2-Dehydro-3-deoxy-6-phospho-D-gluconate <=> D-Glyceraldehyde 3-phosphate + Pyruvate (R05605, EC 4.1.2.14). Catalysed by 2-dehydro-3-deoxyphosphogluconate aldolase / (4S)-4-hydroxy-2-oxoglutarate aldolase: eda (SGRAN_3543).

Further reactions
D-Fructose 6-phosphate => D-Fructose 1,6-bisphosphate. ATP + D-Fructose 6-phosphate <=> ADP + D-Fructose 1,6-bisphosphate (R00756, EC 2.7.1.11). Catalysed by 6-phosphofructokinase 2: pfkB (SGRAN_0592).
D-Fructose 1,6-bisphosphate <=> D-Glyceraldehyde 3-phosphate. D-Fructose 1,6-bisphosphate <=> Glycerone phosphate + D-Glyceraldehyde 3-phosphate (R01068, EC 4.1.2.13). Catalysed by fructose-bisphosphate aldolase, class I: fda (SGRAN_2160).
D-Ribose 5-phosphate <=> 5-Phospho-alpha-D-ribose 1-diphosphate. ATP + D-Ribose 5-phosphate <=> AMP + 5-Phospho-alpha-D-ribose 1-diphosphate (R01049, EC 2.7.6.1). Catalysed by ribose-phosphate pyrophosphokinase: prs2 (SGRAN_0338), prs3 (SGRAN_0587), prs1 (SGRAN_2818).
D-Fructose 1,6-bisphosphate => D-Fructose 6-phosphate. D-Fructose 1,6-bisphosphate + H2O <=> D-Fructose 6-phosphate + Orthophosphate (R00762, EC 3.1.3.11). Catalysed by fructose-1,6-bisphosphatase II / sedoheptulose-1,7-bisphosphatase: glpX (SGRAN_3999).
alpha-D-Glucose 6-phosphate <=> beta-D-Fructose 6-phosphate (R02740, EC 5.3.1.9). Catalysed by glucose-6-phosphate isomerase: pgi.
D-Glucono-1,5-lactone => D-Gluconic acid. D-Glucono-1,5-lactone + H2O <=> D-Gluconic acid (R01519, EC 3.1.1.17). Catalysed by gluconolactonase: gnl (SGRAN_3348), gnl2 (SGRAN_3512).
D-Glucose => D-Glucono-1,5-lactone. D-Glucose + Ubiquinone <=> D-Glucono-1,5-lactone + Ubiquinol (R06620, EC 1.1.5.2). Catalysed by quinoprotein glucose dehydrogenase: sldA (SGRAN_2352).

Compounds on the reference map, across all species
Pyruvate; D-Glucose; D-Fructose 6-phosphate; D-Ribose 5-phosphate; D-Glyceraldehyde 3-phosphate; 5-Phospho-alpha-D-ribose 1-diphosphate; D-Ribose; 3-Phospho-D-glycerate; D-Glucono-1,5-lactone; D-Ribulose 5-phosphate; 2-Dehydro-3-deoxy-D-gluconate; beta-D-Glucose; D-Xylulose 5-phosphate; D-Gluconic acid; D-Glycerate; D-Erythrose 4-phosphate; 6-Phospho-D-gluconate; D-Fructose 1,6-bisphosphate; D-Glyceraldehyde; alpha-D-Ribose 1-phosphate; 2-Phospho-D-glycerate; alpha-D-Glucose 6-phosphate; 2-Deoxy-D-ribose 1-phosphate; 2-Deoxy-D-ribose 5-phosphate; D-Ribose 1,5-bisphosphate; beta-D-Glucose 6-phosphate; D-Ribulose 1,5-bisphosphate; 6-Phospho-2-dehydro-D-gluconate; D-Glucono-1,5-lactone 6-phosphate; Deoxyribose; Sedoheptulose; 2-Amino-2-deoxy-D-gluconate; 2-Dehydro-3-deoxy-6-phospho-D-gluconate; Sedoheptulose 7-phosphate; D-arabino-Hex-3-ulose 6-phosphate; 2-Keto-D-gluconic acid; D-Glucosaminate-6-phosphate

Modules complete in this genome
PRPP biosynthesis, ribose-5P => PRPP (M00005)
Pentose phosphate pathway, non-oxidative phase, fructose-6P => ribose-5P (M00007)

Related pathways
Glycolysis / Gluconeogenesis; Pentose and glucuronate interconversions; Galactose metabolism; Purine metabolism; Pyrimidine metabolism; Histidine metabolism; Glyoxylate and dicarboxylate metabolism; Vitamin B6 metabolism
